Urea degradation in Monilinia laxa

Class: Nitrogen metabolism. Proteins placed by automatic annotation (unreviewed entries).

Sub-pathway: CO(2) and NH(3) from urea (urease route)
Step 1 of 1: urease (EC 3.5.1.5). Genes: EYC80_004109 (A0A5N6KLX4)
  urea + 2 H2O + H(+) = hydrogencarbonate + 2 NH4(+) [RHEA:20557]
